EMBL GEMs Flavihumibacter petaseus NBRC 106054: Nitrogen metabolism
Organism: Flavihumibacter petaseus NBRC 106054
10 reactions and 9 genes.
The model file names no subsystems; reactions are grouped by the subsystem or pathway that their identifiers have in BiGG, VMH, KEGG or MetaCyc, so a group may be only a fragment of its pathway.

reaction | equation | compartment | EC | gene rule | PMID
AGMDA: Agmatine deaminase | Agmatine + H2O -> H+ + Ammonium + N-Carbamoylputrescine | cytosol | 3.5.3.12 | WP_046370238.1 | -
CBPAH: N-carbamoylputrescine amidohydrolase | 2 H+ + 2 H2O + N-Carbamoylputrescine -> Bicarbonate + Ammonium + Putrescine | cytosol | - | WP_046370237.1 | -
ALLTN: Allantoinase | Allantoin + H2O -> Allantoate + H+ | cytosol | 3.5.2.5 | WP_046370811.1 or WP_046370976.1 or WP_083990340.1 | -
GLYCL_2: GLYCL 2 | CO2 + 5,10-Methylenetetrahydrofolate + NADH + Ammonium -> Glycine + NAD+ + 5,6,7,8-Tetrahydrofolate | cytosol | 2.1.2.10 | WP_046368077.1 | -
H2CO3D: Carboxylic acid dissociation | CO2 + H2O <-> Carbonic acid | cytosol | - | WP_046368479.1 | -
NO3R2bpp: Nitrate reductase (Menaquinol-8) (periplasm) | Menaquinol 8 [cytosol] + Nitrate [periplasm] -> Menaquinone 8 [cytosol] + H2O [periplasm] + Nitrite [periplasm] | several | 1.7.99.4 | - | -
NTRIR3pp: Nitrite Reductase (Ubiquinole-8, periplasm) | 3 Ubiquinol-8 [cytosol] + 2 H+ [periplasm] + Nitrite [periplasm] -> 3 Ubiquinone-8 [cytosol] + 2 H2O [periplasm] + Ammonium [periplasm] | several | - | - | -
NODOy: Nitric oxide dioxygenase | NADPH + 2 Nitric oxide + 2 O2 -> H+ + NADP+ + 2 Nitrate | cytosol | 1.14.12.17 | WP_052955599.1 | -
NAR_syn: Ferredoxin-nitrate reductase | 2 H+ + Nitrate + 2 Reduced ferredoxin -> H2O + Nitrite + 2 Oxidized ferredoxin | cytosol | 1.7.7.2 | WP_046370829.1 | -
UGLYCH: Ureidoglycolate hydrolase | 2 H+ + H2O + (-)-Ureidoglycolate -> CO2 + Glyoxylate + 2 Ammonium | cytosol | 3.5.3.19 | - | -